A KEGG organism pathway
Organism: Sagittula stellata (Prokaryotes > Bacteria > Alphaproteobacteria > Sagittula)
Projected from a reference pathway through KEGG orthologs, so not all of it need apply to this organism.
Only part of this genome's gene assignments is listed here.

Genes:
* dnaK (ABFK29_02885): molecular chaperone DnaK [K04043]
* groL (ABFK29_03620): chaperonin GroEL [K04077; EC 5.6.1.7]
* ABFK29_04290: gamma-glutamylcyclotransferase [K07232; EC 4.3.2.7]

Name of this pathway: Integrated stress response (ISR) signaling pathway - Sagittula stellata
KEGG pathway sstl04156
Class: Cellular Processes > Cell growth and death
